Glycosylphosphatidylinositol-anchor biosynthesis in Nonomuraea montanisoli

Class: Glycolipid biosynthesis. Proteins placed by automatic annotation (unreviewed entries).

Other members. Genes: HTZ77_15275 (A0A7Y6I9C2)
